Organism: Miscanthus sinensis
Source: MapMan bin assignment (PLAZA 5.0)

Genes assigned to this bin (2):
- Misin19G077600
- MisinT247900

MapMan bin: Protein biosynthesis > ribosome biogenesis > large ribosomal subunit (LSU) > LSU processome > pre-60S ribosomal subunit nuclear assembly > regulatory GTPase (NOG1)
Identifier: 17.1.2.2.1.14
Parent bin: Protein biosynthesis > ribosome biogenesis > large ribosomal subunit (LSU) > LSU processome > pre-60S ribosomal subunit nuclear assembly
